Organism: Hwangdonia SCSIO 19198, genome GCF_032814565.1 (Bacteroidota); 4 of 8 orthologous groups of one pathway present.

- Pgl, 6-phosphogluconolactonase (COG0363; EC 3.1.1.31): RNZ46_RS11940 (WP_316982426.1, 642 aa)
- Rpe, Ribulose-5-phosphate 3-epimerase (COG0036; EC 5.1.3.1): RNZ46_RS03615 (WP_316984020.1, 220 aa)
- RpiB, Ribose 5-phosphate isomerase B (COG0698; EC 5.3.1.6): RNZ46_RS07005 (WP_316984664.1, 144 aa)
- TalB, Transaldolase (COG0176; EC 2.2.1.2): RNZ46_RS15890 (WP_316983156.1, 217 aa)
Not found in this genome: Zwf (COG0364), Gnd (COG0362), RpiA (COG0120), TktA (COG0021)

Pathway or system: Pentose phosphate pathway.
